L-threonine biosynthesis in Roseovarius gaetbuli

Class: Amino-acid biosynthesis. Proteins placed by automatic annotation (unreviewed entries).

Sub-pathway: L-threonine from L-aspartate
Step 1 of 5: aspartate kinase (EC 2.7.2.4). Genes: ask (ROG8370_01470, A0A1X6Z1D8)
  L-aspartate + ATP = 4-phospho-L-aspartate + ADP [RHEA:23776]
Step 2 of 5: aspartate-semialdehyde dehydrogenase (EC 1.2.1.11). Genes: asd2 (ROG8370_00837, A0A1X6YKT7)
  L-aspartate 4-semialdehyde + phosphate + NADP(+) = 4-phospho-L-aspartate + NADPH + H(+) [RHEA:24284]
Step 5 of 5: threonine synthase (EC 4.2.3.1). Genes: thrC (ROG8370_02129, A0A1X6ZE20)
  O-phospho-L-homoserine + H2O = L-threonine + phosphate [RHEA:10840]

Not placed at a step:
Other members. Genes: hom (ROG8370_01732, A0A1X6Z5G9)
